Chorismate biosynthesis in Neisseria musculi

Class: Metabolic intermediate biosynthesis. Proteins placed by automatic annotation (unreviewed entries).

Sub-pathway: chorismate from D-erythrose 4-phosphate and phosphoenolpyruvate
Step 1 of 7: 3-deoxy-7-phosphoheptulonate synthase (EC 2.5.1.54). Genes: H7A79_0240 (A0A7H1ME01)
  D-erythrose 4-phosphate + phosphoenolpyruvate + H2O = 7-phospho-2-dehydro-3-deoxy-D-arabino-heptonate + phosphate [RHEA:14717]
Step 2 of 7: 3-dehydroquinate synthase (EC 4.2.3.4). Genes: aroB (H7A79_1705, A0A7H1MA58)
  7-phospho-2-dehydro-3-deoxy-D-arabino-heptonate = 3-dehydroquinate + phosphate [RHEA:21968]
Step 3 of 7: 3-dehydroquinate dehydratase (EC 4.2.1.10). Genes: aroD (H7A79_0581, A0A7H1MCE6)
  3-dehydroquinate = 3-dehydroshikimate + H2O [RHEA:21096]
Step 4 of 7: shikimate dehydrogenase (NADP(+)) (EC 1.1.1.25). Genes: aroE (H7A79_2332, A0A7H1MB30)
  shikimate + NADP(+) = 3-dehydroshikimate + NADPH + H(+) [RHEA:17737]
Step 5 of 7: shikimate kinase (EC 2.7.1.71). Genes: aroK (H7A79_1706, A0A7H1MCM0)
  shikimate + ATP = 3-phosphoshikimate + ADP + H(+) [RHEA:13121]
Step 6 of 7: 3-phosphoshikimate 1-carboxyvinyltransferase (EC 2.5.1.19). Genes: aroA (H7A79_0957, A0A7H1MBN4)
  3-phosphoshikimate + phosphoenolpyruvate = 5-O-(1-carboxyvinyl)-3-phosphoshikimate + phosphate [RHEA:21256]
Step 7 of 7: chorismate synthase (EC 4.2.3.5). Genes: aroC (H7A79_1154, A0A7H1MCQ9)
  5-O-(1-carboxyvinyl)-3-phosphoshikimate = chorismate + phosphate [RHEA:21020]
